Organism: Daucus carota
Source: MapMan bin assignment (PLAZA 5.0)

Component (1):
DCAR_028821

Component (1):
DCAR_021658

Component (1):
DCAR_018250

MapMan bin: RNA processing > RNA modification > tRNA methylation > TRM7-TRM732/TRM734 tRNA cytidine/guanosine-methyltransferase complex
Identifier: 16.5.7.2
Parent bin: RNA processing > RNA modification > tRNA methylation
Child terms with annotated genes: RNA processing > RNA modification > tRNA methylation > TRM7-TRM732/TRM734 tRNA cytidine/guanosine-methyltransferase complex > component TRM7 (1); RNA processing > RNA modification > tRNA methylation > TRM7-TRM732/TRM734 tRNA cytidine/guanosine-methyltransferase complex > component TRM732 (1); RNA processing > RNA modification > tRNA methylation > TRM7-TRM732/TRM734 tRNA cytidine/guanosine-methyltransferase complex > component TRM734 (1)
